# Cationic antimicrobial peptide (CAMP) resistance - Exiguobacterium profundum
KEGG pathway epf01503
Organism: Exiguobacterium profundum (Prokaryotes > Bacteria > Bacilli > Exiguobacterium)
Genes are placed on KEGG's reference pathway by orthology. The organism may not use every step.
Class: Human Diseases > Drug resistance: antimicrobial

Genes
  OE059_05075: N-acetylmuramoyl-L-alanine amidase [K01448; EC 3.5.1.28]
  OE059_12785: SH3 domain-containing protein [K01448; EC 3.5.1.28]
  OE059_08210: trypsin-like peptidase domain-containing protein [K04771; EC 3.4.21.107]
  mprF (OE059_14740): bifunctional lysylphosphatidylglycerol flippase/synthetase MprF [K14205; EC 2.3.2.3]
